MapMan bin: External stimuli response > symbiont > symbiosis signalling pathway > LysM receptor kinase (NFR1/LYK3)
Species: Carpinus fangiana
Database: MapMan bin assignment (PLAZA 5.0)
Identifier: 26.10.1.1
Parent bin: External stimuli response > symbiont > symbiosis signalling pathway

Genes assigned to this bin (3):
- Cfa004255
- Cfa014167
- Cfa004254
